A KEGG organism pathway
Organism: Enterobacter bugandensis (Prokaryotes > Bacteria > Enterobacteria > Enterobacter)
Derived from the reference map by orthology, which does not show that the pathway is active here.

Reaction sequence 1
Step 1: Malonyl-[acyl-carrier protein] => Malonyl-[acp] methyl ester. S-Adenosyl-L-methionine + Malonyl-[acyl-carrier protein] <=> S-Adenosyl-L-homocysteine + Malonyl-[acp] methyl ester (R09543, EC 2.1.1.197). Catalysed by malonyl-CoA O-methyltransferase: bioC (FAI37_22835).
Step 2: Malonyl-[acp] methyl ester => 3-Ketoglutaryl-[acp] methyl ester. Malonyl-[acp] methyl ester + Malonyl-[acyl-carrier protein] <=> 3-Ketoglutaryl-[acp] methyl ester + CO2 + Acyl-carrier protein (R10115, EC 2.3.1.179, 2.3.1.41). Catalysed by 3-oxoacyl-[acyl-carrier-protein] synthase I: FAI37_08175, fabB (FAI37_13420); 3-oxoacyl-[acyl-carrier-protein] synthase II: FAI37_08160, fabF (FAI37_21000).
Step 3: 3-Ketoglutaryl-[acp] methyl ester => 3-Hydroxyglutaryl-[acp] methyl ester. 3-Ketoglutaryl-[acp] methyl ester + NADPH + H+ <=> 3-Hydroxyglutaryl-[acp] methyl ester + NADP+ (R10116, EC 1.1.1.100). Catalysed by 3-oxoacyl-[acyl-carrier protein] reductase: FAI37_00675, fabG (FAI37_08165), fabG (FAI37_21010).
Step 4: 3-Hydroxyglutaryl-[acp] methyl ester => Enoylglutaryl-[acp] methyl ester. 3-Hydroxyglutaryl-[acp] methyl ester <=> Enoylglutaryl-[acp] methyl ester + H2O (R10117, EC 4.2.1.59). Catalysed by 3-hydroxyacyl-[acyl-carrier-protein] dehydratase: fabZ (FAI37_02495).
Step 5: Enoylglutaryl-[acp] methyl ester => Glutaryl-[acp] methyl ester. Enoylglutaryl-[acp] methyl ester + NADPH + H+ <=> Glutaryl-[acp] methyl ester + NADP+ (R10118, EC 1.3.1.10). Catalysed by enoyl-[acyl-carrier protein] reductase I: fabI (FAI37_16770).
Step 6: Glutaryl-[acp] methyl ester => 3-Ketopimeloyl-[acp] methyl ester. Glutaryl-[acp] methyl ester + Malonyl-[acyl-carrier protein] <=> 3-Ketopimeloyl-[acp] methyl ester + CO2 + Acyl-carrier protein (R10119, EC 2.3.1.179, 2.3.1.41). Catalysed by 3-oxoacyl-[acyl-carrier-protein] synthase I: FAI37_08175, fabB; 3-oxoacyl-[acyl-carrier-protein] synthase II: FAI37_08160, fabF.
Step 7: 3-Ketopimeloyl-[acp] methyl ester => 3-Hydroxypimeloyl-[acp] methyl ester. 3-Ketopimeloyl-[acp] methyl ester + NADPH + H+ <=> 3-Hydroxypimeloyl-[acp] methyl ester + NADP+ (R10120, EC 1.1.1.100). Catalysed by 3-oxoacyl-[acyl-carrier protein] reductase: FAI37_00675, fabG.
Step 8: 3-Hydroxypimeloyl-[acp] methyl ester => Enoylpimeloyl-[acp] methyl ester. 3-Hydroxypimeloyl-[acp] methyl ester <=> Enoylpimeloyl-[acp] methyl ester + H2O (R10121, EC 4.2.1.59). Catalysed by 3-hydroxyacyl-[acyl-carrier-protein] dehydratase: fabZ.
Step 9: Enoylpimeloyl-[acp] methyl ester => Pimeloyl-[acyl-carrier protein] methyl ester. Enoylpimeloyl-[acp] methyl ester + NADPH + H+ <=> Pimeloyl-[acyl-carrier protein] methyl ester + NADP+ (R10122, EC 1.3.1.10). Catalysed by enoyl-[acyl-carrier protein] reductase I: fabI.
Step 10: Pimeloyl-[acyl-carrier protein] methyl ester => Pimeloyl-[acyl-carrier protein]. Pimeloyl-[acyl-carrier protein] methyl ester + H2O <=> Pimeloyl-[acyl-carrier protein] + Methanol (R09725, EC 3.1.1.85). Catalysed by pimeloyl-[acyl-carrier protein] methyl ester esterase: bioH (FAI37_08360).

Reaction sequence 2
Step 1: Pimeloyl-[acyl-carrier protein] => 8-Amino-7-oxononanoate. Pimeloyl-[acyl-carrier protein] + L-Alanine <=> 8-Amino-7-oxononanoate + Acyl-carrier protein + CO2 (R10124, EC 2.3.1.47). Catalysed by 8-amino-7-oxononanoate synthase: bioF (FAI37_22840).
Step 2: New starting compound: Pimeloyl-CoA => 8-Amino-7-oxononanoate. Pimeloyl-CoA + L-Alanine <=> 8-Amino-7-oxononanoate + CoA + CO2 (R03210, EC 2.3.1.47). Catalysed by 8-amino-7-oxononanoate synthase: bioF.
Step 3: 8-Amino-7-oxononanoate => 7,8-Diaminononanoate. S-Adenosyl-L-methionine + 8-Amino-7-oxononanoate <=> S-Adenosyl-4-methylthio-2-oxobutanoate + 7,8-Diaminononanoate (R03231, EC 2.6.1.62). Catalysed by adenosylmethionine---8-amino-7-oxononanoate aminotransferase: bioA (FAI37_22850).
Step 4: 7,8-Diaminononanoate => Dethiobiotin. ATP + 7,8-Diaminononanoate + CO2 <=> ADP + Orthophosphate + Dethiobiotin (R03182, EC 6.3.3.3). Catalysed by dethiobiotin synthetase: bioD (FAI37_19180), bioD (FAI37_22830).
Step 5: Dethiobiotin => Biotin. Dethiobiotin + Sulfur donor + 2 S-Adenosyl-L-methionine + 2 e- + 2 H+ <=> Biotin + 2 L-Methionine + 2 5'-Deoxyadenosine (R01078, EC 2.8.1.6). Catalysed by biotin synthase: bioB (FAI37_22845).

Further reactions
* 8-Amino-7-(carboxyamino)nonanoate => Dethiobiotin. 8-Amino-7-(carboxyamino)nonanoate + ATP <=> Dethiobiotin + ADP + Orthophosphate (R12934, EC 6.3.3.3). Catalysed by dethiobiotin synthetase: bioD.
* Biotin => Biotinyl-5'-AMP. ATP + Biotin <=> Diphosphate + Biotinyl-5'-AMP (R01074, EC 6.3.4.15). Catalysed by BirA family transcriptional regulator, biotin operon repressor / biotin---[acetyl-CoA-carboxylase] ligase: birA (FAI37_07900).
* Biotinyl-5'-AMP => Holo-[carboxylase]. Biotinyl-5'-AMP + Apo-[carboxylase] <=> AMP + Holo-[carboxylase] (R05145, EC 6.3.4.15). Catalysed by BirA family transcriptional regulator, biotin operon repressor / biotin---[acetyl-CoA-carboxylase] ligase: birA.
* Biotin sulfoxide => Biotin. Biotin sulfoxide + NADPH + H+ <=> Biotin + NADP+ + H2O (R10127, EC 1.-.-.-). Catalysed by biotin/methionine sulfoxide reductase: FAI37_05660.

The pathway described above: Biotin metabolism - Enterobacter bugandensis
KEGG pathway ebg00780
Class: Metabolism > Metabolism of cofactors and vitamins

Biotin (vitamin H or vitamin B7) is the essential cofactor of biotin-dependent carboxylases, such as pyruvate carboxylase and acetyl-CoA carboxylase. Mammals cannot synthesize biotin, while in bacteria, fungi, and plants it is synthesized from pimelate thioester through different pathways. In E. coli and many organisms, pimelate thioester is derived from malonyl-ACP. The pathway starts with the methylation to malonyl-ACP methyl ester, followed by the fatty acid chain elongation cycle to form pimeloyl-ACP methyl ester, which is then demethylated to form pimeloyl-ACP. Pimeloyl-ACP is converted to biotin through the final four steps in the biotin bicyclic ring assembly, which are conserved among biotin-producing organisms. In B. subtilis, biotin is derived from pimeloyl-ACP formed by oxidative cleavage of long-chain acyl-ACPs. Some bacteria synthesize biotin from pimeloyl-CoA derived from pimelate. Biotin is covalently attached to biotin-dependent carboxylase by biotin protein ligase, also known as holocarboxylase synthase in mammals, to form an active holocarboxylase. After degradation of the biotinylated carboxylase into biocytin, it is further degraded by biotinidase to release free biotin, which is recycled in holocarboxylase synthesis. Biotin is catabolized by beta-oxidation of the valeric acid side chain or oxidation of sulfur in the heterocyclic ring.

Modules complete in this genome
* Biotin biosynthesis, pimeloyl-ACP/CoA => biotin (M00123)
* Pimeloyl-ACP biosynthesis, BioC-BioH pathway, malonyl-ACP => pimeloyl-ACP (M00572)
